# Cysteine and methionine metabolism - Mucilaginibacter robiniae
KEGG pathway mrob00270
Organism: Mucilaginibacter robiniae (Prokaryotes > Bacteria > Bacteroidota > Mucilaginibacter)
Projected from a reference pathway through KEGG orthologs, so not all of it need apply to this organism.
Class: Metabolism > Amino acid metabolism

Cysteine and methionine are sulfur-containing amino acids. Cysteine is synthesized from serine through different pathways in different organism groups. In bacteria and plants, cysteine is converted from serine (via acetylserine) by transfer of hydrogen sulfide. In animals, methionine-derived homocysteine is used as sulfur source and its condensation product with serine (cystathionine) is converted to cysteine. Cysteine is metabolized to pyruvate in multiple routes. Methionine is an essential amino acid, which animals cannot synthesize. In bacteria and plants, methionine is synthesized from aspartate. S-Adenosylmethionine (SAM), synthesized from methionine and ATP, is a methyl group donor in many important transfer reactions including DNA methylation for regulation of gene expression. SAM may also be used to regenerate methionine in the methionine salvage pathway.

## Cysteine biosynthesis, homocysteine + serine => cysteine (module M00338, complete in this genome)
Step 1: L-Serine + L-Homocysteine => L-Cystathionine. L-Serine + L-Homocysteine <=> L-Cystathionine + H2O (R01290, EC 4.2.1.22). Catalysed by cystathionine beta-synthase: HH214_16990.
Step 2: L-Cystathionine <=> L-Cysteine. L-Cystathionine + H2O <=> L-Cysteine + Ammonia + 2-Oxobutanoate (R01001, EC 4.4.1.1). Catalysed by cystathionine gamma-lyase: HH214_18750.

## Methionine biosynthesis, aspartate => homoserine => methionine (module M00017, partly present)
Step 1: L-Aspartate => 4-Phospho-L-aspartate. ATP + L-Aspartate <=> ADP + 4-Phospho-L-aspartate (R00480, EC 2.7.2.4). Catalysed by aspartate kinase: HH214_18670, HH214_19440; bifunctional aspartokinase / homoserine dehydrogenase 1: thrA (HH214_11275).
Step 2: 4-Phospho-L-aspartate => L-Aspartate 4-semialdehyde. L-Aspartate 4-semialdehyde + Orthophosphate + NADP+ <=> 4-Phospho-L-aspartate + NADPH + H+ (R02291, EC 1.2.1.11). Catalysed by aspartate-semialdehyde dehydrogenase: HH214_14935.
Step 3: L-Aspartate 4-semialdehyde <=> L-Homoserine. L-Homoserine + NAD+ <=> L-Aspartate 4-semialdehyde + NADH + H+ (R01773, EC 1.1.1.3). Catalysed by homoserine dehydrogenase: HH214_19185; bifunctional aspartokinase / homoserine dehydrogenase 1: thrA. Alternatively: L-Homoserine + NADP+ <=> L-Aspartate 4-semialdehyde + NADPH + H+ (R01775, EC 1.1.1.3). Catalysed by homoserine dehydrogenase: HH214_19185; bifunctional aspartokinase / homoserine dehydrogenase 1: thrA.
Step 4: L-Homoserine <=> O-Succinyl-L-homoserine. Succinyl-CoA + L-Homoserine <=> CoA + O-Succinyl-L-homoserine (R01777, EC 2.3.1.46). Catalysed by homoserine O-acetyltransferase/O-succinyltransferase: metX (HH214_19190).
Step 5: O-Succinyl-L-homoserine => L-Cystathionine. Reaction R03260. No gene is listed for this step.
Step 6: From the product of step 3: L-Homoserine => O-Phospho-L-homoserine. ATP + L-Homoserine <=> ADP + O-Phospho-L-homoserine (R01771, EC 2.7.1.39). Catalysed by homoserine kinase: HH214_11270.
Step 7: O-Phospho-L-homoserine => L-Cystathionine. Reaction R13363. No gene is listed for this step.
Step 8: L-Cystathionine => L-Homocysteine. Reaction R01286. No gene is listed for this step.
Step 9: L-Homocysteine => L-Methionine. 5-Methyltetrahydrofolate + L-Homocysteine <=> Tetrahydrofolate + L-Methionine (R00946, EC 2.1.1.13). Catalysed by 5-methyltetrahydrofolate--homocysteine methyltransferase: metH (HH214_10660). Alternatively: 5-Methyltetrahydropteroyltri-L-glutamate + L-Homocysteine <=> Tetrahydropteroyltri-L-glutamate + L-Methionine (R04405, EC 2.1.1.14). Catalysed by 5-methyltetrahydropteroyltriglutamate--homocysteine methyltransferase: metE (HH214_21215).

## Methionine degradation (module M00035, partly present)
Step 1: L-Methionine => S-Adenosyl-L-methionine. Orthophosphate + Diphosphate + S-Adenosyl-L-methionine <=> ATP + L-Methionine + H2O (R00177, EC 2.5.1.6). Catalysed by S-adenosylmethionine synthetase: HH214_05170.
Step 2: S-Adenosyl-L-methionine => S-Adenosyl-L-homocysteine. Reaction R04858. No gene is listed for this step.
Step 3: S-Adenosyl-L-homocysteine => L-Homocysteine. S-Adenosyl-L-homocysteine + H2O <=> Adenosine + L-Homocysteine (R00192, EC 3.13.2.1). Catalysed by adenosylhomocysteinase: HH214_05240.
Step 4: L-Serine + L-Homocysteine => L-Cystathionine. Reaction R01290 (HH214_16990), as in step 1 of module M00338.

## Further reactions
- O-Acetyl-L-serine + Hydrogen sulfide => L-Cysteine. O-Acetyl-L-serine + Hydrogen sulfide <=> L-Cysteine + Acetate (R00897, EC 2.5.1.47). Catalysed by cysteine synthase: HH214_10315.
- Methanethiol => L-Methionine. O-Acetyl-L-homoserine + Methanethiol <=> L-Methionine + Acetate (R00651, EC 2.5.1.49). Catalysed by O-acetylhomoserine (thiol)-lyase: HH214_19195.
- L-Homoserine => O-Acetyl-L-homoserine. Acetyl-CoA + L-Homoserine <=> CoA + O-Acetyl-L-homoserine (R01776, EC 2.3.1.31). Catalysed by homoserine O-acetyltransferase/O-succinyltransferase: metX.
- O-Acetyl-L-homoserine => L-Homocysteine. O-Acetyl-L-homoserine + Hydrogen sulfide <=> L-Homocysteine + Acetate (R01287, EC 2.5.1.49). Catalysed by O-acetylhomoserine (thiol)-lyase: HH214_19195.
- O-Acetyl-L-homoserine => L-Homocysteine. O-Acetyl-L-homoserine + Thiosulfate + Thioredoxin + H+ <=> L-Homocysteine + Sulfite + Thioredoxin disulfide + Acetate (R02026). Catalysed by O-acetylhomoserine (thiol)-lyase: HH214_19195.
- 2-Oxobutanoate <=> (S)-2-Aminobutanoate. (S)-2-Aminobutanoate + 2-Oxoglutarate <=> 2-Oxobutanoate + L-Glutamate (R10991, EC 2.6.1.42). Catalysed by branched-chain amino acid aminotransferase: HH214_16685.
- O-Succinyl-L-homoserine => L-Homocysteine. O-Succinyl-L-homoserine + Hydrogen sulfide <=> L-Homocysteine + Succinate (R01288, EC 2.5.1.-). Catalysed by O-succinylhomoserine sulfhydrylase: HH214_19405.
- L-Cysteine <=> Pyruvate. L-Cysteine + H2O <=> Hydrogen sulfide + Pyruvate + Ammonia (R00782, EC 4.4.1.1). Catalysed by cystathionine gamma-lyase: HH214_18750.
- 3-Sulfino-L-alanine => 3-Sulfinylpyruvate. 3-Sulfino-L-alanine + 2-Oxoglutarate <=> 3-Sulfinylpyruvate + L-Glutamate (R02619, EC 2.6.1.1). Catalysed by aspartate aminotransferase: HH214_16465, HH214_19020, HH214_06735.
- Mercaptopyruvate => Pyruvate. Mercaptopyruvate + Thioredoxin <=> Hydrogen sulfide + Pyruvate + Thioredoxin disulfide (R03105, EC 2.8.1.2). Catalysed by thiosulfate/3-mercaptopyruvate sulfurtransferase: HH214_15000.
- L-Cysteine <=> Mercaptopyruvate. L-Cysteine + 2-Oxoglutarate <=> Mercaptopyruvate + Glutamate (R00896, EC 2.6.1.1). Catalysed by aspartate aminotransferase: HH214_16465, HH214_19020, HH214_06735.
- L-Cysteate <=> 3-Sulfopyruvate. L-Cysteate + 2-Oxoglutarate <=> 3-Sulfopyruvate + L-Glutamate (R02433, EC 2.6.1.1). Catalysed by aspartate aminotransferase: HH214_16465, HH214_19020, HH214_06735.
- L-Cystine => Thiocysteine. L-Cystine + H2O <=> Pyruvate + Ammonia + Thiocysteine (R02408, EC 4.4.1.1). Catalysed by cystathionine gamma-lyase: HH214_18750.
- L-Serine => Dehydroalanine. L-Serine <=> Dehydroalanine + H2O (R00590, EC 4.3.1.17). Catalysed by L-serine dehydratase: HH214_13170.
- O-Phospho-L-serine <=> 3-Phosphonooxypyruvate. O-Phospho-L-serine + 2-Oxoglutarate <=> 3-Phosphonooxypyruvate + L-Glutamate (R04173, EC 2.6.1.52). Catalysed by phosphoserine aminotransferase: serC (HH214_19090).
- 3-Phosphonooxypyruvate <=> 3-Phospho-D-glycerate. 3-Phospho-D-glycerate + NAD+ <=> 3-Phosphonooxypyruvate + NADH + H+ (R01513, EC 1.1.1.95). Catalysed by D-3-phosphoglycerate dehydrogenase / 2-oxoglutarate reductase: HH214_10790, HH214_19095, HH214_16700.
- O-Phospho-L-serine => L-Cysteine. O-Phospho-L-serine + Hydrogen sulfide <=> L-Cysteine + Orthophosphate (R07274, EC 2.5.1.47). Catalysed by cysteine synthase: HH214_10315.
- L-Methionine S-oxide => L-Methionine. L-Methionine + Thioredoxin disulfide + H2O <=> L-Methionine S-oxide + Thioredoxin (R02025, EC 1.8.4.14). Catalysed by L-methionine (R)-S-oxide reductase: HH214_20250.

## Modules complete in this genome
- Cysteine biosynthesis, homocysteine + serine => cysteine (M00338)
